Organism: Inhella crocodyli. Proteins placed by automatic annotation (unreviewed entries).

Other members. Genes: EOD73_04190 (A0A437LS21)

Pathway: lipooligosaccharide biosynthesis (bacterial outer membrane biogenesis) in Inhella crocodyli.
